A KEGG organism pathway
Organism: Actinomyces urogenitalis (Prokaryotes > Bacteria > Actinomycetota > Actinomyces)
Derived from the reference map by orthology, which does not show that the pathway is active here.
Only part of this genome's gene assignments is listed here.

## Reactions
  3-Oxopropanoate => Acetyl-CoA. 3-Oxopropanoate + CoA + NAD+ <=> Acetyl-CoA + CO2 + NADH + H+ (R00705, EC 1.2.1.18, 1.2.1.27). Catalysed by malonate-semialdehyde dehydrogenase (acetylating) / methylmalonate-semialdehyde dehydrogenase: R3I39_11180.
  3-Oxopropanoate => Acetyl-CoA. 3-Oxopropanoate + CoA + NADP+ <=> Acetyl-CoA + CO2 + NADPH + H+ (R00706, EC 1.2.1.18). Catalysed by malonate-semialdehyde dehydrogenase (acetylating) / methylmalonate-semialdehyde dehydrogenase: R3I39_11180.
  Propanoyl-CoA => (S)-Methylmalonyl-CoA. ATP + Propanoyl-CoA + HCO3- <=> ADP + Orthophosphate + (S)-Methylmalonyl-CoA (R01859, EC 6.4.1.3). Catalysed by propionyl-CoA carboxylase beta subunit: R3I39_08525; acetyl-CoA/propionyl-CoA/long-chain acyl-CoA carboxylase, biotin carboxylase, biotin carboxyl carrier protein: R3I39_08530.
  (Z)-But-2-ene-1,2,3-tricarboxylate <=> (2S,3R)-3-Hydroxybutane-1,2,3-tricarboxylate. (2S,3R)-3-Hydroxybutane-1,2,3-tricarboxylate <=> (Z)-But-2-ene-1,2,3-tricarboxylate + H2O (R04425, EC 4.2.1.99). Catalysed by aconitate hydratase A / 2-methylisocitrate dehydratase: acnA (R3I39_07850).
  Propanoyl phosphate <=> Propanoyl-CoA. Propanoyl-CoA + Orthophosphate <=> Propanoyl phosphate + CoA (R00921, EC 2.3.1.8). Catalysed by phosphate acetyltransferase: pta (R3I39_00005).
  2-Oxobutanoate <=> Propanoyl-CoA. 2-Oxobutanoate + CoA <=> Propanoyl-CoA + Formate (R06987, EC 2.3.1.54). Catalysed by formate C-acetyltransferase: pflB (R3I39_08915).
  Enzyme N6-(dihydrolipoyl)lysine => Enzyme N6-(lipoyl)lysine. Enzyme N6-(dihydrolipoyl)lysine + NAD+ <=> Enzyme N6-(lipoyl)lysine + NADH + H+ (R07618, EC 1.8.1.4). Catalysed by dihydrolipoyl dehydrogenase: lpdA (R3I39_08945).
  Propanoate <=> Propanoyl phosphate. ATP + Propanoate <=> ADP + Propanoyl phosphate (R01353, EC 2.7.2.1). Catalysed by acetate kinase: R3I39_00010.
  Acetyl-CoA => Malonyl-CoA. ATP + Acetyl-CoA + HCO3- <=> ADP + Orthophosphate + Malonyl-CoA (R00742, EC 6.4.1.2). Catalysed by acetyl-CoA/propionyl-CoA/long-chain acyl-CoA carboxylase, biotin carboxylase, biotin carboxyl carrier protein: R3I39_08530.
  (S)-Methylmalonate semialdehyde => Propanoyl-CoA. (S)-Methylmalonate semialdehyde + CoA + NAD+ <=> Propanoyl-CoA + CO2 + NADH + H+ (R00935, EC 1.2.1.27). Catalysed by malonate-semialdehyde dehydrogenase (acetylating) / methylmalonate-semialdehyde dehydrogenase: R3I39_11180.
  Succinate <=> Succinyl-CoA. ATP + Succinate + CoA <=> ADP + Orthophosphate + Succinyl-CoA (R00405, EC 6.2.1.5). Catalysed by succinyl-CoA synthetase alpha subunit: sucD (R3I39_05455); succinyl-CoA synthetase beta subunit: sucC (R3I39_05450).
  2-Hydroxybutanoic acid <=> 2-Oxobutanoate. 2-Hydroxybutanoic acid + NAD+ <=> 2-Oxobutanoate + NADH + H+ (R01000, EC 1.1.1.27). Catalysed by L-lactate dehydrogenase: R3I39_07010.

This pathway is Propanoate metabolism - Actinomyces urogenitalis.
KEGG pathway auo00640
Class: Metabolism > Carbohydrate metabolism
